Membrane Lipid Metabolism in Rickettsia prowazekii str Madrid E
Subsystem of EMBL GEMs Rickettsia prowazekii str Madrid E, a genome-scale metabolic model of Rickettsia prowazekii str Madrid E. It holds 42 reactions and 8 genes.
The model file names no subsystems; reactions are grouped by the subsystem or pathway that their identifiers have in BiGG, VMH, KEGG or MetaCyc, so a group may be only a fragment of its pathway.

1. Acetyl-CoA C-acyltransferase (decanoyl-CoA) (r) (ACACT5r), EC 2.3.1.9
   3-Oxododecanoyl-CoA + CoA -> Acetyl-CoA + Decanoyl-CoA (n-C10:0CoA)  (cytosol)
   Genes: NP_221089.1

2. Acetyl-CoA C-acetyltransferase (ACACT1r), EC 2.3.1.9
   2 Acetyl-CoA <-> Acetoacetyl-CoA + CoA  (cytosol)
   Genes: NP_221089.1

3. 3-hydroxyacyl-CoA dehydrogenase (acetoacetyl-CoA) (HACD1), EC 1.1.1.35
   Acetoacetyl-CoA + H+ + NADH <-> (S)-3-Hydroxybutanoyl-CoA + NAD+  (cytosol)
   Genes: NP_220931.1

4. 3-hydroxyacyl-CoA dehydratase (3-hydroxybutanoyl-CoA) (ECOAH1), EC 4.2.1.55
   (S)-3-Hydroxybutanoyl-CoA <-> Crotonoyl-CoA + H2O  (cytosol)
   Genes: NP_220931.1

5. 3-ketoacyl-CoA thiolase (KAT1), EC 2.3.1.9
   Acetoacetyl-CoA + CoA -> 2 Acetyl-CoA  (cytosol)

6. Acetyl-CoA C-acyltransferase (butanoyl-CoA) (r) (ACACT2r), EC 2.3.1.9
   Acetyl-CoA + Butanoyl-CoA <-> 3-Oxohexanoyl-CoA + CoA  (cytosol)
   Genes: NP_221089.1

7. 3-hydroxyacyl-CoA dehydrogenase (3-oxohexanoyl-CoA) (HACD2), EC 1.1.1.35
   3-Oxohexanoyl-CoA + H+ + NADH <-> (S)-3-Hydroxyhexanoyl-CoA + NAD+  (cytosol)
   Genes: NP_220931.1

8. 3-hydroxyacyl-CoA dehydratase (3-hydroxyhexanoyl-CoA) (ECOAH2), EC 4.2.1.74
   (S)-3-Hydroxyhexanoyl-CoA <-> H2O + Trans-Hex-2-enoyl-CoA  (cytosol)
   Genes: NP_220931.1

9. Acyl-CoA dehydrogenase (hexanoyl-CoA) (ACOAD2f), EC 1.3.99.3
   FAD + Hexanoyl-CoA (n-C6:0CoA) <-> FADH2 + Trans-Hex-2-enoyl-CoA  (cytosol)

10. Acetyl-CoA C-acyltransferase (hexanoyl-CoA) (r) (ACACT3r), EC 2.3.1.9
   Acetyl-CoA + Hexanoyl-CoA (n-C6:0CoA) <-> 3-Oxooctanoyl-CoA + CoA  (cytosol)
   Genes: NP_221089.1

11. 3-hydroxyacyl-CoA dehydrogenase (3-oxooctanoyl-CoA) (HACD3), EC 1.1.1.35
   3-Oxooctanoyl-CoA + H+ + NADH <-> (S)-3-Hydroxyoctanoyl-CoA + NAD+  (cytosol)
   Genes: NP_220931.1

12. 3-hydroxyacyl-CoA dehydratase (3-hydroxyoctanoyl-CoA) (ECOAH3), EC 4.2.1.74
   (S)-3-Hydroxyoctanoyl-CoA <-> H2O + Trans-Oct-2-enoyl-CoA  (cytosol)
   Genes: NP_220931.1

13. Acyl-CoA dehydrogenase (octanoyl-CoA) (ACOAD3f), EC 1.3.99.3
   FAD + Octanoyl-CoA (n-C8:0CoA) <-> FADH2 + Trans-Oct-2-enoyl-CoA  (cytosol)

14. 3-hydroxyacyl-CoA dehydrogenase (3-oxooctanoyl-CoA) (HACD3i), EC 1.1.1.35
   (S)-3-Hydroxyoctanoyl-CoA + NAD+ -> 3-Oxooctanoyl-CoA + H+ + NADH  (cytosol)

15. Acetyl-CoA C-acyltransferase (octanoyl-CoA) (r) (ACACT4r), EC 2.3.1.9
   Acetyl-CoA + Octanoyl-CoA (n-C8:0CoA) <-> 3-Oxodecanoyl-CoA + CoA  (cytosol)
   Genes: NP_221089.1

16. 3-hydroxyacyl-CoA dehydrogenase (3-oxodecanoyl-CoA) (HACD4), EC 1.1.1.35
   3-Oxodecanoyl-CoA + H+ + NADH <-> (S)-3-Hydroxydecanoyl-CoA + NAD+  (cytosol)
   Genes: NP_220931.1

17. 3-hydroxyacyl-CoA dehydratase (3-hydroxydecanoyl-CoA) (ECOAH4), EC 4.2.1.74
   (S)-3-Hydroxydecanoyl-CoA <-> Trans-Dec-2-enoyl-CoA + H2O  (cytosol)
   Genes: NP_220931.1

18. Acyl-CoA dehydrogenase (decanoyl-CoA) (ACOAD4f), EC 1.3.99.3
   Decanoyl-CoA (n-C10:0CoA) + FAD <-> Trans-Dec-2-enoyl-CoA + FADH2  (cytosol)

19. Acetyl-CoA C-acyltransferase (dodecanoyl-CoA) (r) (ACACT6r), EC 2.3.1.9
   Acetyl-CoA + Dodecanoyl-CoA (n-C12:0CoA) <-> 3-Oxotetradecanoyl-CoA + CoA  (cytosol)
   Genes: NP_221089.1

20. 3-hydroxyacyl-CoA dehydrogenase (3-oxotetradecanoyl-CoA) (HACD6), EC 1.1.1.35
   3-Oxotetradecanoyl-CoA + H+ + NADH <-> (S)-3-Hydroxytetradecanoyl-CoA + NAD+  (cytosol)
   Genes: NP_220931.1

21. 3-hydroxyacyl-CoA dehydratase (3-hydroxytetradecanoyl-CoA) (ECOAH6), EC 4.2.1.74
   (S)-3-Hydroxytetradecanoyl-CoA <-> H2O + Trans-Tetradec-2-enoyl-CoA  (cytosol)
   Genes: NP_220931.1

22. 3-cis-2-trans-enoyl-CoA isomerase (CTECOAI6), EC 5.3.3.8
   Tetradecenoyl-CoA (n-C14:1CoA) <-> Trans-Tetradec-2-enoyl-CoA  (cytosol)

23. Acetyl-CoA C-acyltransferase (tetradecanoyl-CoA) (r) (ACACT7r), EC 2.3.1.9
   Acetyl-CoA + Tetradecanoyl-CoA (n-C14:0CoA) <-> 3-Oxohexadecanoyl-CoA + CoA  (cytosol)
   Genes: NP_221089.1

24. 3-hydroxyacyl-CoA dehydrogenase (3-oxohexadecanoyl-CoA) (HACD7), EC 1.1.1.35
   3-Oxohexadecanoyl-CoA + H+ + NADH <-> (S)-3-Hydroxyhexadecanoyl-CoA + NAD+  (cytosol)
   Genes: NP_220931.1

25. 3-hydroxyacyl-CoA dehydratase (3-hydroxyhexadecanoyl-CoA) (ECOAH7), EC 4.2.1.74
   (S)-3-Hydroxyhexadecanoyl-CoA <-> H2O + Trans-Hexadec-2-enoyl-CoA  (cytosol)
   Genes: NP_220931.1

26. Acyl-CoA dehydrogenase (hexadecanoyl-CoA) (ACOAD7f), EC 1.3.99.3
   FAD + Palmitoyl-CoA (n-C16:0CoA) <-> FADH2 + Trans-Hexadec-2-enoyl-CoA  (cytosol)

27. Acetyl-CoA acyltransferase (hexadecanoyl-CoA), (r) (ACACT8r)
   3-Oxooctadecanoyl-CoA + CoA <-> Acetyl-CoA + Palmitoyl-CoA (n-C16:0CoA)  (cytosol)
   Genes: NP_221089.1

28. Acetyl-CoA carboxylase (ACCOAC), EC 6.4.1.2
   Acetyl-CoA + ATP + Bicarbonate -> ADP + H+ + Malonyl-CoA + Phosphate  (cytosol)

29. Malonyl-CoA-ACP transacylase (MCOATA), EC 2.3.1.86
   Acyl carrier protein + Malonyl-CoA <-> CoA + Malonyl-[acyl-carrier protein]  (cytosol)
   Genes: NP_221088.1

30. Beta-ketoacyl-ACP synthase (KAS14), EC 2.3.1.86
   Acetyl-ACP + H+ + Malonyl-[acyl-carrier protein] -> Acyl carrier protein + Acetoacetyl-ACP + CO2  (cytosol)
   Genes: NP_221116.1 or NP_221123.1

31. Acetyl-CoA ACP transacylase (ACOATA), EC 2.3.1.86
   Acyl carrier protein + Acetyl-CoA <-> Acetyl-ACP + CoA  (cytosol)
   Genes: NP_221116.1 or NP_221123.1 or (NP_221115.2 and NP_221123.1)

32. Beta-ketoacyl-ACP synthase (2) (KAS15), EC 2.3.1.180
   Acetyl-CoA + H+ + Malonyl-[acyl-carrier protein] -> Acetoacetyl-ACP + CO2 + CoA  (cytosol)
   Genes: NP_221116.1 or NP_221123.1

33. 3-hydroxy-myristoyl-ACP synthesis (KAS16)
   Dodecanoyl-ACP (n-C12:0ACP) + 2 H+ + Malonyl-[acyl-carrier protein] + NADPH -> (R)-3-Hydroxytetradecanoyl-[acyl-carrier protein] + Acyl carrier protein + CO2 + NADP+  (cytosol)
   Genes: NP_221114.1 and NP_221116.1

34. Malonyl-ACP decarboxylase (MACPD), EC 4.1.1.87
   H+ + Malonyl-[acyl-carrier protein] -> Acetyl-ACP + CO2  (cytosol)
   Genes: NP_221116.1 or NP_221123.1

35. Acyl-CoA dehydrogenase (dodecanoyl-CoA) (ACOAD5f), EC 1.3.99.3
   Dodecanoyl-CoA (n-C12:0CoA) + FAD -> Trans-Dodec-2-enoyl-CoA + FADH2  (cytosol)

36. 3-hydroxyacyl-CoA dehydratase (3-hydroxydodecanoyl-CoA) (ECOAH5), EC 4.2.1.74
   (S)-3-Hydroxydodecanoyl-CoA <-> Trans-Dodec-2-enoyl-CoA + H2O  (cytosol)
   Genes: NP_220931.1

37. Acyl-CoA dehydrogenase (octadecanoyl-CoA) (ACOAD8f)
   FAD + Stearoyl-CoA (n-C18:0CoA) <-> FADH2 + Trans-Octadec-2-enoyl-CoA  (cytosol)

38. 3-hydroxyacyl-CoA dehydratase (3-hydroxyoctadecanoyl-CoA) (ECOAH8), EC 4.2.1.134
   (S)-3-Hydroxyoctadecanoyl-CoA <-> H2O + Trans-Octadec-2-enoyl-CoA  (cytosol)

39. 3-hydroxyacyl-CoA dehydrogenase (3-oxododecanoyl-CoA) (HACD5), EC 1.1.1.35
   3-Oxododecanoyl-CoA + H+ + NADH <-> (S)-3-Hydroxydodecanoyl-CoA + NAD+  (cytosol)
   Genes: NP_220931.1

40. 3-hydroxyacyl-CoA dehydrogenase (3-oxooctadecanoyl-CoA), peroxisomal (HACD8), EC 1.1.1.35
   3-Oxooctadecanoyl-CoA + H+ + NADH <-> (S)-3-Hydroxyoctadecanoyl-CoA + NAD+  (cytosol)

41. CDP-Diacylglycerol pyrophostatase (Ecoli) (CDAPPA_EC)
   H2O + 0.02 CDPdiacylglycerol (E coli) -> CMP + 2 H+ + 0.02 Phosphatidate (E.coli)  (cytosol)

42. CDP-Diacylglycerol synthetase (Ecoli) (DASYN_EC)
   CTP + H+ + 0.02 Phosphatidate (E.coli) <-> Diphosphate + 0.02 CDPdiacylglycerol (E coli)  (cytosol)
   Genes: NP_220805.1

Genes: NP_221089.1, NP_221116.1, NP_221123.1, NP_221115.2, NP_220805.1, NP_220931.1, NP_221114.1, NP_221088.1